(R)-mevalonate biosynthesis in Buteo japonicus

Class: Metabolic intermediate biosynthesis. Proteins placed by automatic annotation (unreviewed entries).

Sub-pathway: (R)-mevalonate from acetyl-CoA
Step 2 of 3: hydroxymethylglutaryl-CoA synthase (EC 2.3.3.10). Genes: ENSBJAG00000003176.1 (A0A8B9ZDT3), ENSBJAG00000007793.1 (A0A8C0B464), ENSBJAG00000012687.1 (A0A8C0BM12)
  acetoacetyl-CoA + acetyl-CoA + H2O = (3S)-3-hydroxy-3-methylglutaryl-CoA + CoA + H(+) [RHEA:10188]
Step 3 of 3: hydroxymethylglutaryl-CoA reductase (NADPH) (EC 1.1.1.34). Genes: ENSBJAG00000001991.1 (A0A8C0APU9), ENSBJAG00000014271.1 (A0A8C0BV89)
  (R)-mevalonate + 2 NADP(+) + CoA = (3S)-3-hydroxy-3-methylglutaryl-CoA + 2 NADPH + 2 H(+) [RHEA:15989]
